Clusters of the STRING functional association network
Organism: Pseudonocardia autotrophica

GntR, C-terminal: ydfH_1 (Putative HTH-type transcriptional regulator YdfH); OSY42867.1 (Transcriptional regulator NanR); ydfH_2 (Putative HTH-type transcriptional regulator YdfH); lutR_2 (HTH-type transcriptional regulator LutR); lldR_1 (Putative L-lactate dehydrogenase operon regulatory protein); lutR_3 (HTH-type transcriptional regulator LutR); mcbR_1 (HTH-type transcriptional regulator McbR); lutR_4 (HTH-type transcriptional regulator LutR); mcbR_2 (HTH-type transcriptional regulator McbR); lutR_6 (HTH-type transcriptional regulator LutR); lldR_2 (Putative L-lactate dehydrogenase operon regulatory protein); mcbR_3 (HTH-type transcriptional regulator McbR); ydfH_4 (Putative HTH-type transcriptional regulator YdfH); ydfH_6 (Putative HTH-type transcriptional regulator YdfH); OSY38506.1 (Colanic acid/biofilm transcriptional regulator); lldR_3 (Putative L-lactate dehydrogenase operon regulatory protein); ydfH_7 (Putative HTH-type transcriptional regulator YdfH); ydfH_8 (Putative HTH-type transcriptional regulator YdfH); pdhR_1 (Pyruvate dehydrogenase complex repressor); mcbR_4 (HTH-type transcriptional regulator McbR); mcbR_5 (HTH-type transcriptional regulator McbR); lldR_4 (Putative L-lactate dehydrogenase operon regulatory protein); pdhR_2 (Pyruvate dehydrogenase complex repressor); ydfH_10 (Putative HTH-type transcriptional regulator YdfH); ydfH_11 (Putative HTH-type transcriptional regulator YdfH); ydfH_12 (Putative HTH-type transcriptional regulator YdfH); lutR_8 (HTH-type transcriptional regulator LutR); ydfH_13 (Putative HTH-type transcriptional regulator YdfH); ydfH_14 (Putative HTH-type transcriptional regulator YdfH); csiR_2 (HTH-type transcriptional repressor CsiR)
GntR, C-terminal: ydfH_1 (Putative HTH-type transcriptional regulator YdfH); OSY42867.1 (Transcriptional regulator NanR); ydfH_2 (Putative HTH-type transcriptional regulator YdfH); lutR_2 (HTH-type transcriptional regulator LutR); lutR_3 (HTH-type transcriptional regulator LutR); mcbR_1 (HTH-type transcriptional regulator McbR); mcbR_2 (HTH-type transcriptional regulator McbR); lldR_2 (Putative L-lactate dehydrogenase operon regulatory protein); mcbR_3 (HTH-type transcriptional regulator McbR); ydfH_4 (Putative HTH-type transcriptional regulator YdfH); ydfH_6 (Putative HTH-type transcriptional regulator YdfH); OSY38506.1 (Colanic acid/biofilm transcriptional regulator); lldR_3 (Putative L-lactate dehydrogenase operon regulatory protein); ydfH_7 (Putative HTH-type transcriptional regulator YdfH); ydfH_8 (Putative HTH-type transcriptional regulator YdfH); mcbR_4 (HTH-type transcriptional regulator McbR); lldR_4 (Putative L-lactate dehydrogenase operon regulatory protein); ydfH_10 (Putative HTH-type transcriptional regulator YdfH); ydfH_11 (Putative HTH-type transcriptional regulator YdfH); ydfH_12 (Putative HTH-type transcriptional regulator YdfH); lutR_8 (HTH-type transcriptional regulator LutR); ydfH_13 (Putative HTH-type transcriptional regulator YdfH); csiR_2 (HTH-type transcriptional repressor CsiR)
GntR, C-terminal: ydfH_2 (Putative HTH-type transcriptional regulator YdfH); lutR_2 (HTH-type transcriptional regulator LutR); lutR_3 (HTH-type transcriptional regulator LutR); mcbR_2 (HTH-type transcriptional regulator McbR); lldR_2 (Putative L-lactate dehydrogenase operon regulatory protein); mcbR_3 (HTH-type transcriptional regulator McbR); ydfH_4 (Putative HTH-type transcriptional regulator YdfH); ydfH_6 (Putative HTH-type transcriptional regulator YdfH); OSY38506.1 (Colanic acid/biofilm transcriptional regulator); ydfH_7 (Putative HTH-type transcriptional regulator YdfH); ydfH_8 (Putative HTH-type transcriptional regulator YdfH); mcbR_4 (HTH-type transcriptional regulator McbR); lldR_4 (Putative L-lactate dehydrogenase operon regulatory protein); ydfH_10 (Putative HTH-type transcriptional regulator YdfH); ydfH_11 (Putative HTH-type transcriptional regulator YdfH); ydfH_12 (Putative HTH-type transcriptional regulator YdfH); lutR_8 (HTH-type transcriptional regulator LutR); csiR_2 (HTH-type transcriptional repressor CsiR)
GntR, C-terminal: lutR_2 (HTH-type transcriptional regulator LutR); mcbR_2 (HTH-type transcriptional regulator McbR); lldR_2 (Putative L-lactate dehydrogenase operon regulatory protein); mcbR_3 (HTH-type transcriptional regulator McbR); OSY38506.1 (Colanic acid/biofilm transcriptional regulator); ydfH_7 (Putative HTH-type transcriptional regulator YdfH); ydfH_8 (Putative HTH-type transcriptional regulator YdfH); lldR_4 (Putative L-lactate dehydrogenase operon regulatory protein); ydfH_11 (Putative HTH-type transcriptional regulator YdfH); ydfH_12 (Putative HTH-type transcriptional regulator YdfH); lutR_8 (HTH-type transcriptional regulator LutR); csiR_2 (HTH-type transcriptional repressor CsiR)
This entry represents the C-terminal ligand binding domain of many members of the GntR family. This domain probably binds to a range of effector molecules that regulate the transcription of genes through the action of the N-terminal DNA-binding ...: lutR_2 (HTH-type transcriptional regulator LutR); mcbR_2 (HTH-type transcriptional regulator McbR); mcbR_3 (HTH-type transcriptional regulator McbR); lldR_4 (Putative L-lactate dehydrogenase operon regulatory protein); ydfH_12 (Putative HTH-type transcriptional regulator YdfH); lutR_8 (HTH-type transcriptional regulator LutR)
GntR, C-terminal: lldR_2 (Putative L-lactate dehydrogenase operon regulatory protein); OSY38506.1 (Colanic acid/biofilm transcriptional regulator); ydfH_7 (Putative HTH-type transcriptional regulator YdfH); ydfH_8 (Putative HTH-type transcriptional regulator YdfH); ydfH_11 (Putative HTH-type transcriptional regulator YdfH); csiR_2 (HTH-type transcriptional repressor CsiR)
This entry represents the C-terminal ligand binding domain of many members of the GntR family. This domain probably binds to a range of effector molecules that regulate the transcription of genes through the action of the N-terminal DNA-binding ...: ydfH_2 (Putative HTH-type transcriptional regulator YdfH); lutR_3 (HTH-type transcriptional regulator LutR); ydfH_4 (Putative HTH-type transcriptional regulator YdfH); ydfH_6 (Putative HTH-type transcriptional regulator YdfH); mcbR_4 (HTH-type transcriptional regulator McbR); ydfH_10 (Putative HTH-type transcriptional regulator YdfH)
Bacterial regulatory proteins, gntR family, and This entry represents the C-terminal ligand binding domain of many members of the GntR family. This domain probably binds to a range of effector molecules that regulate the transcription of genes through the action of the N-terminal DNA-binding ...: ydfH_1 (Putative HTH-type transcriptional regulator YdfH); OSY42867.1 (Transcriptional regulator NanR); mcbR_1 (HTH-type transcriptional regulator McbR); lldR_3 (Putative L-lactate dehydrogenase operon regulatory protein); ydfH_13 (Putative HTH-type transcriptional regulator YdfH)
This entry represents the C-terminal ligand binding domain of many members of the GntR family. This domain probably binds to a range of effector molecules that regulate the transcription of genes through the action of the N-terminal DNA-binding ...: lldR_1 (Putative L-lactate dehydrogenase operon regulatory protein); lutR_4 (HTH-type transcriptional regulator LutR); lutR_6 (HTH-type transcriptional regulator LutR); pdhR_1 (Pyruvate dehydrogenase complex repressor); mcbR_5 (HTH-type transcriptional regulator McbR); pdhR_2 (Pyruvate dehydrogenase complex repressor); ydfH_14 (Putative HTH-type transcriptional regulator YdfH)
Mixed, incl. Acyl-CoA reductase (LuxC), and Drug resistance transporter EmrB-like: OSY37744.1 (Putative ABC transporter ATP-binding protein); stp_4 (Multidrug resistance protein stp); gno_2 (Gluconate 5-dehydrogenase); safD_1 (Sulfoacetaldehyde dehydrogenase); ydfH_9 (Putative HTH-type transcriptional regulator YdfH); OSY37750.1 (Hypothetical protein); lutR_7 (HTH-type transcriptional regulator LutR)
Mixed, incl. Ectoine metabolic process, and Maleate isomerase activity: OSY43956.1 (Hypothetical protein); ectA (L-2,4-diaminobutyric acid acetyltransferase); ectB (Diaminobutyrate--2-oxoglutarate transaminase); ectC (L-ectoine synthase); EctD (Phytanoyl-CoA dioxygenase (PhyH)); aam_1 (Acylamidase); ghrA_2 (Glyoxylate/hydroxypyruvate reductase A); OSY42446.1 (Hypothetical protein); OSY42447.1 (Arylmalonate decarboxylase); ydfH_3 (Putative HTH-type transcriptional regulator YdfH); OSY42449.1 (Membrane transport protein); OSY41811.1 (Arylmalonate decarboxylase); OSY39474.1 (Hypothetical protein)
Mixed, incl. Maleate isomerase activity, and D-isomer specific 2-hydroxyacid dehydrogenase, catalytic domain: aam_1 (Acylamidase); ghrA_2 (Glyoxylate/hydroxypyruvate reductase A); OSY42446.1 (Hypothetical protein); OSY42447.1 (Arylmalonate decarboxylase); ydfH_3 (Putative HTH-type transcriptional regulator YdfH)
Ectoine metabolic process: ectA (L-2,4-diaminobutyric acid acetyltransferase); ectB (Diaminobutyrate--2-oxoglutarate transaminase); ectC (L-ectoine synthase); EctD (Phytanoyl-CoA dioxygenase (PhyH)); OSY39474.1 (Hypothetical protein)
Mixed, incl. PucR C-terminal helix-turn-helix domain, and BlaI transcriptional regulatory family: mdtH_1 (Multidrug resistance protein MdtH); OSY43212.1 (Hypothetical protein); ykoD_1 (Putative HMP/thiamine import ATP-binding protein YkoD); ecfT (Energy-coupling factor transporter transmembrane protein EcfT); mgtA_3 (GDP-mannose-dependent alpha-mannosyltransferase); cdaR_1 (Carbohydrate diacid regulator); OSY42355.1 (Hemolysin-III related); ybeZ_1 (PhoH-like protein); OSY42559.1 (Hypothetical protein); ydcR (Putative HTH-type transcriptional regulator YdcR); OSY42050.1 (Hypothetical protein); yicL (Putative inner membrane transporter YicL); OSY42052.1 (CGNR zinc finger); OSY41473.1 (Lipase 2 precursor); OSY41474.1 (Fusaric acid resistance protein family protein); echA6_1 (Putative enoyl-CoA hydratase echA6); OSY41476.1 (L,D-transpeptidase catalytic domain); OSY41477.1 (Hypothetical protein); blaI_1 (Transcriptional regulator BlaI); htpX_1 (Protease HtpX); OSY41481.1 (Hypothetical protein); OSY41522.1 (EamA-like transporter family protein); OSY41263.1 (Putative acyltransferase); mshD_5 (Mycothiol acetyltransferase); OSY41307.1 (Hypothetical protein); OSY41051.1 (Purine catabolism regulatory protein-like family protein); OSY40547.1 (Hypothetical protein); OSY40548.1 (Bacterial regulatory proteins, tetR family); pucR_4 (Purine catabolism regulatory protein); mshD_7 (Mycothiol acetyltransferase); mdtH_2 (Multidrug resistance protein MdtH); cdaR_3 (Carbohydrate diacid regulator); OSY36976.1 (Beta-lactamase); OSY36977.1 (HNH endonuclease); OSY36634.1 (Hypothetical protein); OSY36635.1 (Cytochrome C biogenesis protein transmembrane region); bdbD_1 (Disulfide bond formation protein D precursor); htpX_2 (Protease HtpX); blaI_3 (Transcriptional regulator BlaI); sbnA_1 (Putative siderophore biosynthesis protein SbnA); mdtH_3 (Multidrug resistance protein MdtH); OSY36351.1 (Hypothetical protein); OSY36352.1 (Hypothetical protein); OSY36353.1 (Hypothetical protein); OSY36354.1 (Polyketide cyclase / dehydrase and lipid transport); OSY35839.1 (Hypothetical protein); OSY35840.1 (EamA-like transporter family protein); OSY35841.1 (Hypothetical protein); dmoA_2 (Dimethyl-sulfide monooxygenase); pucR_7 (Purine catabolism regulatory protein); OSY35252.1 (Hypothetical protein); OSY35049.1 (Hypothetical protein); espR_2 (Nucleoid-associated protein EspR); tpa (Taurine--pyruvate aminotransferase); pucR_9 (Purine catabolism regulatory protein); pucR_10 (Purine catabolism regulatory protein); mdtH_4 (Multidrug resistance protein MdtH); sbnA_3 (Putative siderophore biosynthesis protein SbnA); OSY34515.1 (Hypothetical protein); blaI_4 (Transcriptional regulator BlaI)
Mixed, incl. PucR C-terminal helix-turn-helix domain, and Cysteine synthase activity: mdtH_1 (Multidrug resistance protein MdtH); OSY43212.1 (Hypothetical protein); ykoD_1 (Putative HMP/thiamine import ATP-binding protein YkoD); ecfT (Energy-coupling factor transporter transmembrane protein EcfT); mgtA_3 (GDP-mannose-dependent alpha-mannosyltransferase); cdaR_1 (Carbohydrate diacid regulator); OSY42559.1 (Hypothetical protein); ydcR (Putative HTH-type transcriptional regulator YdcR); OSY42050.1 (Hypothetical protein); yicL (Putative inner membrane transporter YicL); OSY42052.1 (CGNR zinc finger); mshD_5 (Mycothiol acetyltransferase); OSY41307.1 (Hypothetical protein); OSY41051.1 (Purine catabolism regulatory protein-like family protein); OSY40547.1 (Hypothetical protein); OSY40548.1 (Bacterial regulatory proteins, tetR family); pucR_4 (Purine catabolism regulatory protein); mshD_7 (Mycothiol acetyltransferase); mdtH_2 (Multidrug resistance protein MdtH); cdaR_3 (Carbohydrate diacid regulator); OSY36976.1 (Beta-lactamase); OSY36977.1 (HNH endonuclease); sbnA_1 (Putative siderophore biosynthesis protein SbnA); mdtH_3 (Multidrug resistance protein MdtH); pucR_7 (Purine catabolism regulatory protein); OSY35252.1 (Hypothetical protein); OSY35049.1 (Hypothetical protein); espR_2 (Nucleoid-associated protein EspR); tpa (Taurine--pyruvate aminotransferase); pucR_9 (Purine catabolism regulatory protein); pucR_10 (Purine catabolism regulatory protein); mdtH_4 (Multidrug resistance protein MdtH); sbnA_3 (Putative siderophore biosynthesis protein SbnA)
PucR C-terminal helix-turn-helix domain, and Acetyltransferase (GNAT) domain: OSY43212.1 (Hypothetical protein); cdaR_1 (Carbohydrate diacid regulator); OSY42559.1 (Hypothetical protein); ydcR (Putative HTH-type transcriptional regulator YdcR); OSY42050.1 (Hypothetical protein); yicL (Putative inner membrane transporter YicL); OSY42052.1 (CGNR zinc finger); mshD_5 (Mycothiol acetyltransferase); OSY41307.1 (Hypothetical protein); OSY41051.1 (Purine catabolism regulatory protein-like family protein); pucR_4 (Purine catabolism regulatory protein); mshD_7 (Mycothiol acetyltransferase); cdaR_3 (Carbohydrate diacid regulator); pucR_7 (Purine catabolism regulatory protein); OSY35252.1 (Hypothetical protein); tpa (Taurine--pyruvate aminotransferase); pucR_9 (Purine catabolism regulatory protein); pucR_10 (Purine catabolism regulatory protein)
Mixed, incl. Purine catabolism PurC-like domain, and adenosylmethionine-8-amino-7-oxononanoate transaminase activity: OSY41051.1 (Purine catabolism regulatory protein-like family protein); pucR_4 (Purine catabolism regulatory protein); OSY35252.1 (Hypothetical protein); tpa (Taurine--pyruvate aminotransferase); pucR_9 (Purine catabolism regulatory protein); pucR_10 (Purine catabolism regulatory protein)
Mixed, incl. Protein phosphopantetheinylation, and CGNR zinc finger: OSY42559.1 (Hypothetical protein); ydcR (Putative HTH-type transcriptional regulator YdcR); OSY42050.1 (Hypothetical protein); yicL (Putative inner membrane transporter YicL); OSY42052.1 (CGNR zinc finger)
Mixed, incl. Cysteine synthase activity, and Cobalt transport protein: mdtH_1 (Multidrug resistance protein MdtH); ykoD_1 (Putative HMP/thiamine import ATP-binding protein YkoD); ecfT (Energy-coupling factor transporter transmembrane protein EcfT); mgtA_3 (GDP-mannose-dependent alpha-mannosyltransferase); mdtH_2 (Multidrug resistance protein MdtH); OSY36976.1 (Beta-lactamase); OSY36977.1 (HNH endonuclease); sbnA_1 (Putative siderophore biosynthesis protein SbnA); mdtH_3 (Multidrug resistance protein MdtH); mdtH_4 (Multidrug resistance protein MdtH); sbnA_3 (Putative siderophore biosynthesis protein SbnA)
Cysteine synthase activity, and Major facilitator superfamily: mdtH_1 (Multidrug resistance protein MdtH); sbnA_1 (Putative siderophore biosynthesis protein SbnA); mdtH_3 (Multidrug resistance protein MdtH); mdtH_4 (Multidrug resistance protein MdtH); sbnA_3 (Putative siderophore biosynthesis protein SbnA)
Mixed, incl. BlaI transcriptional regulatory family, and Metalloprotease: OSY42355.1 (Hemolysin-III related); ybeZ_1 (PhoH-like protein); OSY41473.1 (Lipase 2 precursor); OSY41474.1 (Fusaric acid resistance protein family protein); echA6_1 (Putative enoyl-CoA hydratase echA6); OSY41476.1 (L,D-transpeptidase catalytic domain); OSY41477.1 (Hypothetical protein); blaI_1 (Transcriptional regulator BlaI); htpX_1 (Protease HtpX); OSY41481.1 (Hypothetical protein); OSY41522.1 (EamA-like transporter family protein); OSY41263.1 (Putative acyltransferase); OSY36634.1 (Hypothetical protein); OSY36635.1 (Cytochrome C biogenesis protein transmembrane region); bdbD_1 (Disulfide bond formation protein D precursor); htpX_2 (Protease HtpX); blaI_3 (Transcriptional regulator BlaI); OSY36351.1 (Hypothetical protein); OSY36352.1 (Hypothetical protein); OSY36353.1 (Hypothetical protein); OSY36354.1 (Polyketide cyclase / dehydrase and lipid transport); OSY35839.1 (Hypothetical protein); OSY35840.1 (EamA-like transporter family protein); OSY35841.1 (Hypothetical protein); dmoA_2 (Dimethyl-sulfide monooxygenase); OSY34515.1 (Hypothetical protein); blaI_4 (Transcriptional regulator BlaI)
Mixed, incl. BlaI transcriptional regulatory family, and Metalloprotease: OSY41473.1 (Lipase 2 precursor); OSY41474.1 (Fusaric acid resistance protein family protein); echA6_1 (Putative enoyl-CoA hydratase echA6); OSY41476.1 (L,D-transpeptidase catalytic domain); OSY41477.1 (Hypothetical protein); blaI_1 (Transcriptional regulator BlaI); htpX_1 (Protease HtpX); OSY41481.1 (Hypothetical protein); OSY36634.1 (Hypothetical protein); OSY36635.1 (Cytochrome C biogenesis protein transmembrane region); bdbD_1 (Disulfide bond formation protein D precursor); htpX_2 (Protease HtpX); blaI_3 (Transcriptional regulator BlaI); OSY34515.1 (Hypothetical protein); blaI_4 (Transcriptional regulator BlaI)
Cytochrome complex assembly, and Peptidase M48: OSY36634.1 (Hypothetical protein); OSY36635.1 (Cytochrome C biogenesis protein transmembrane region); bdbD_1 (Disulfide bond formation protein D precursor); htpX_2 (Protease HtpX); blaI_3 (Transcriptional regulator BlaI)
Mixed, incl. Myosin phosphatase activity, and Aminoglycoside phosphotransferase: baiB_3 (Bile acid-coenzyme A ligase); iphP_3 (Tyrosine-protein phosphatase precursor); Cyp126 (Putative cytochrome P450 142); OSY37114.1 (Phosphotransferase enzyme family protein); OSY37115.1 (Hypothetical protein)
Mixed, incl. Triglyceride catabolic process, and Protein of unknown function DUF2867: OSY41473.1 (Lipase 2 precursor); OSY41474.1 (Fusaric acid resistance protein family protein); echA6_1 (Putative enoyl-CoA hydratase echA6); OSY41476.1 (L,D-transpeptidase catalytic domain); OSY41477.1 (Hypothetical protein)
Mixed, incl. EamA domain, and PhoH-like protein: OSY42355.1 (Hemolysin-III related); ybeZ_1 (PhoH-like protein); OSY41522.1 (EamA-like transporter family protein); OSY41263.1 (Putative acyltransferase); OSY35839.1 (Hypothetical protein); OSY35840.1 (EamA-like transporter family protein); OSY35841.1 (Hypothetical protein); dmoA_2 (Dimethyl-sulfide monooxygenase)
Mixed, incl. Anthrone oxygenase, and Mannose-6-phosphate isomerase: OSY42310.1 (Hypothetical protein); OSY42311.1 (Leucine carboxyl methyltransferase); OSY42312.1 (Cupin domain protein); OSY42313.1 (Hypothetical protein); OSY42314.1 (Glyoxalase-like domain protein); OSY42315.1 (Hypothetical protein); OSY42316.1 (SnoaL-like domain protein)
Mixed, incl. Na+/H+ antiporter 1, and Thioredoxin-like fold: nhaA_1 (Na(+)/H(+) antiporter NhaA); OSY40313.1 (Hypothetical protein); OSY38937.1 (Hypothetical protein); OSY38938.1 (Cupin domain protein); OSY38939.1 (Hypothetical protein); bdbD_2 (Disulfide bond formation protein D precursor); nhaA_2 (Na(+)/H(+) antiporter NhaA); OSY34956.1 (Vitamin K epoxide reductase family protein); dsbA (Thiol:disulfide interchange protein DsbA precursor); OSY34958.1 (Hypothetical protein); qdoI_2 (Quercetin 2,3-dioxygenase); tcmN_2 (Multifunctional cyclase-dehydratase-3-O-methyl transferase TcmN); OSY34961.1 (Magnesium transporter MgtE)
Mixed, incl. Na+/H+ antiporter 1, and Cell projection organization: nhaA_1 (Na(+)/H(+) antiporter NhaA); OSY40313.1 (Hypothetical protein); OSY38937.1 (Hypothetical protein); OSY38938.1 (Cupin domain protein); OSY38939.1 (Hypothetical protein); bdbD_2 (Disulfide bond formation protein D precursor); nhaA_2 (Na(+)/H(+) antiporter NhaA)
Mixed, incl. O-methyltransferase domain, and Divalent cation transporter: OSY34956.1 (Vitamin K epoxide reductase family protein); dsbA (Thiol:disulfide interchange protein DsbA precursor); OSY34958.1 (Hypothetical protein); qdoI_2 (Quercetin 2,3-dioxygenase); tcmN_2 (Multifunctional cyclase-dehydratase-3-O-methyl transferase TcmN); OSY34961.1 (Magnesium transporter MgtE)
Mostly uncharacterized, incl. Methyltransferase domain 25, and Cupin domain: dehH1 (Haloacetate dehalogenase H-1); OSY43951.1 (Hypothetical protein); ygbN_1 (Inner membrane permease YgbN); OSY43634.1 (Hypothetical protein); OSY43066.1 (Hypothetical protein); OSY43255.1 (Hypothetical protein); OSY41725.1 (Radical SAM superfamily protein); OSY41726.1 (Hypothetical protein); OSY41727.1 (YibE/F-like protein); tehB (Tellurite methyltransferase); OSY41738.1 (Hypothetical protein); proP_4 (Proline/betaine transporter); trxB_1 (Thioredoxin reductase); OSY41547.1 (Anaerobic benzoate catabolism transcriptional regulator); OSY41084.1 (Hypothetical protein); smc_5 (Chromosome partition protein Smc); bag_1 (IgA FC receptor precursor); OSY38751.1 (Hypothetical protein); OSY38752.1 (Hypothetical protein); OSY38753.1 (Hypothetical protein); bioI_3 (Biotin biosynthesis cytochrome P450); OSY38262.1 (Hypothetical protein); OSY38263.1 (RNA polymerase sigma factor); OSY38265.1 (Hypothetical protein); bag_2 (IgA FC receptor precursor); bglA_2 (Beta-glucanase precursor); OSY38102.1 (Glycosyl hydrolases family 16); OSY38103.1 (Hypothetical protein); OSY38104.1 (Hypothetical protein); OSY38105.1 (Hypothetical protein); OSY38106.1 (Hypothetical protein); ybdK_2 (Carboxylate-amine ligase YbdK); OSY38108.1 (Putative TrmH family tRNA/rRNA methyltransferase); OSY37942.1 (Hypothetical protein); OSY37719.1 (Ammonium Transporter Family protein); rsmI (Ribosomal RNA small subunit methyltransferase I); OSY37768.1 (Hypothetical protein); puuR_2 (HTH-type transcriptional regulator PuuR); cypM (Cypemycin methyltransferase); smvA (Methyl viologen resistance protein SmvA); qacA_3 (Antiseptic resistance protein); OSY37618.1 (Hypothetical protein); OSY37619.1 (Hypothetical protein); OSY37620.1 (Hypothetical protein); OSY37222.1 (Hypothetical protein); OSY36459.1 (Hypothetical protein); OSY36460.1 (N-acetylmuramoyl-L-alanine amidase); OSY36263.1 (Hypothetical protein); trxB_6 (Thioredoxin reductase); OSY36265.1 (Anaerobic benzoate catabolism transcriptional regulator); tam (Trans-aconitate 2-methyltransferase); OSY35978.1 (ADP-ribosylglycohydrolase); OSY35504.1 (Hypothetical protein); OSY34938.1 (Hypothetical protein)
Mostly uncharacterized, incl. Phosphotriesterase, and Glycosyl hydrolases family 16: dehH1 (Haloacetate dehalogenase H-1); OSY43951.1 (Hypothetical protein); ygbN_1 (Inner membrane permease YgbN); OSY43634.1 (Hypothetical protein); OSY43066.1 (Hypothetical protein); OSY43255.1 (Hypothetical protein); OSY41725.1 (Radical SAM superfamily protein); OSY41726.1 (Hypothetical protein); OSY41727.1 (YibE/F-like protein); OSY41738.1 (Hypothetical protein); proP_4 (Proline/betaine transporter); OSY41084.1 (Hypothetical protein); smc_5 (Chromosome partition protein Smc); bag_1 (IgA FC receptor precursor); OSY38751.1 (Hypothetical protein); OSY38752.1 (Hypothetical protein); OSY38753.1 (Hypothetical protein); bioI_3 (Biotin biosynthesis cytochrome P450); OSY38262.1 (Hypothetical protein); OSY38263.1 (RNA polymerase sigma factor); OSY38265.1 (Hypothetical protein); bag_2 (IgA FC receptor precursor); bglA_2 (Beta-glucanase precursor); OSY38102.1 (Glycosyl hydrolases family 16); OSY38103.1 (Hypothetical protein); OSY38104.1 (Hypothetical protein); OSY38105.1 (Hypothetical protein); OSY38106.1 (Hypothetical protein); ybdK_2 (Carboxylate-amine ligase YbdK); OSY38108.1 (Putative TrmH family tRNA/rRNA methyltransferase); OSY37942.1 (Hypothetical protein); OSY37719.1 (Ammonium Transporter Family protein); OSY37768.1 (Hypothetical protein); OSY37222.1 (Hypothetical protein); OSY36459.1 (Hypothetical protein); OSY36460.1 (N-acetylmuramoyl-L-alanine amidase); OSY35978.1 (ADP-ribosylglycohydrolase); OSY35504.1 (Hypothetical protein); OSY34938.1 (Hypothetical protein)
